CDP-diacylglycerol biosynthesis in Crenobacter luteus

Class: Phospholipid metabolism. Proteins placed by automatic annotation (unreviewed entries).

Sub-pathway: CDP-diacylglycerol from sn-glycerol 3-phosphate
Step 3 of 3: phosphatidate cytidylyltransferase (EC 2.7.7.41). Genes: AVW16_05385 (A0A165G293)
  a 1,2-diacyl-sn-glycero-3-phosphate + CTP + H(+) = a CDP-1,2-diacyl-sn-glycerol + diphosphate [RHEA:16229]
